RNA processing > mRNA silencing > transacting siRNA pathway > ssRNA polymerase (RDR6)
Elaeis guineensis, MapMan bin assignment (PLAZA 5.0)

Identifier: 16.9.1.1
Parent bin: RNA processing > mRNA silencing > transacting siRNA pathway

Genes assigned to this bin (1):
- p5.00_sc00056_p0019
